A KEGG organism pathway
Organism: Rattus norvegicus (rat) (Eukaryotes > Animals > Mammals > Rodents)
Genes are placed on KEGG's reference pathway by orthology. The organism may not use every step.

[Reactions]
* Caffeine => 1,7-Dimethylxanthine. Caffeine + NADPH + Oxygen + H+ <=> 1,7-Dimethylxanthine + NADP+ + Formaldehyde + H2O (R07939, EC 1.14.14.1). Catalysed by cytochrome P450 family 1 subfamily A2: Cyp1a2 (24297).
* 1-Methylxanthine => 1-Methyluric acid. 1-Methylxanthine + H2O + Oxygen <=> 1-Methyluric acid + Hydrogen peroxide (R07942, EC 1.17.3.2). Catalysed by xanthine dehydrogenase/oxidase: Xdh (497811).
* 1,3,7-Trimethyluric acid => 3,6,8-Trimethylallantoin. 1,3,7-Trimethyluric acid + Oxygen + 2 H2O <=> 3,6,8-Trimethylallantoin + CO2 + Hydrogen peroxide (R07981, EC 1.7.3.3). Catalysed by urate oxidase: Uox (114768).
* 1,7-Dimethylxanthine <=> 5-Acetylamino-6-formylamino-3-methyluracil (R07940, EC 2.3.1.5). Catalysed by arylamine N-acetyltransferase: Nat1 (116631), Nat2 (116632), Nat3 (290681).
* 1,7-Dimethylxanthine <=> 1-Methylxanthine (R07943, EC 1.14.14.1). Catalysed by cytochrome P450 family 1 subfamily A2: Cyp1a2.
* 1,7-Dimethylxanthine <=> 1,7-Dimethyluric acid (R07945, EC 1.14.14.1). Catalysed by cytochrome P450 family 1 subfamily A2: Cyp1a2.
* 1,7-Dimethylxanthine => 1,7-Dimethyluric acid. 1,7-Dimethylxanthine + Oxygen + H2O <=> 1,7-Dimethyluric acid + Hydrogen peroxide (R07977, EC 1.17.3.2). Catalysed by xanthine dehydrogenase/oxidase: Xdh.
* Theobromine => 3,7-Dimethyluric acid. Theobromine + H2O + Oxygen <=> 3,7-Dimethyluric acid + Hydrogen peroxide (R07978, EC 1.17.3.2). Catalysed by xanthine dehydrogenase/oxidase: Xdh.
* 7-Methylxanthine => 7-Methyluric acid. 7-Methylxanthine + Oxygen + H2O <=> 7-Methyluric acid + Hydrogen peroxide (R07979, EC 1.17.3.2). Catalysed by xanthine dehydrogenase/oxidase: Xdh.

The pathway described above: Caffeine metabolism - Rattus norvegicus (rat)
KEGG pathway rno00232
Class: Metabolism > Biosynthesis of other secondary metabolites
